A6HTK3
Organism: Rattus norvegicus (translated from human by orthology)
Evidence: text mining, prediction, high-throughput screens or automatic expansion of pathway diagrams; not curated as such by hand
Identifier: A6HTK3

Text-mined or predicted regulation:
1. Transcription factors without a cited paper, each regulates transcription of A6HTK3: A0A8I5ZMQ8, Gata3, Hnf4a, Tfap2c, Tp53 [PAZAR, DoRothEA confidence D]; A6HL66, Zc3h8 [ReMap, DoRothEA confidence D]; Fos [HOCOMOCO, PAZAR, DoRothEA confidence C]